Organism: Rattus norvegicus (translated from human by orthology)

Regulation collected from pathway and interaction resources:
- Myc (Myc proto-oncogene protein) activates [this gene product] [SPIKE; PMID 17093053]
- A0A0G2JSI8 regulates transcription of [this gene product] [HTRIdb; PMID 20610535]
- Foxp3 regulates transcription of [this gene product] [HTRIdb; PMID 20554955]

Target: Slc25a13
Identifier: A0A8I5ZK53